Bacteriochlorophyll biosynthesis in Cereibacter azotoformans

Class: Porphyrin-containing compound metabolism. Proteins placed by automatic annotation (unreviewed entries).

Member: magnesium chelatase (EC 6.6.1.1). Genes: C8J28_11380 (A0A2T5K0G4), C8J28_11379 (A0A2T5K0I6)
  protoporphyrin IX + Mg(2+) + ATP + H2O = Mg-protoporphyrin IX + ADP + phosphate + 3 H(+) [RHEA:13961]
Member: chlorophyllide a reductase (EC 1.3.7.15). Genes: C8J28_10447 (A0A2T5KAX4)
  3-deacetyl-3-vinylbacteriochlorophyllide a + 2 oxidized [2Fe-2S]-[ferredoxin] + ADP + phosphate = chlorophyllide a + 2 reduced [2Fe-2S]-[ferredoxin] + ATP + H2O + H(+) [RHEA:37051]
  bacteriochlorophyllide a + 2 oxidized [2Fe-2S]-[ferredoxin] + ADP + phosphate = 3-acetyl-3-devinylchlorophyllide a + 2 reduced [2Fe-2S]-[ferredoxin] + ATP + H2O + H(+) [RHEA:48944]
  3-deacetyl-3-(1-hydroxyethyl)bacteriochlorophyllide a + 2 oxidized [2Fe-2S]-[ferredoxin] + ADP + phosphate = 3-devinyl-3-(1-hydroxyethyl)chlorophyllide a + 2 reduced [2Fe-2S]-[ferredoxin] + ATP + H2O + H(+) [RHEA:48948]
Other members. Genes: C8J28_10446 (A0A2T5KB28)
